Organism: Mus musculus (translated from human by orthology)
Evidence: text mining, prediction, high-throughput screens or automatic expansion of pathway diagrams; not curated as such by hand

Text-mined or predicted regulation:
1. Transcription factors without a cited paper, each regulates transcription of [this gene product]: Ctcf, Egr1, Ets1, Hnf4a, Spi1, Tp53 [PAZAR, DoRothEA confidence D]; Gabpa [ENCODE-proximal]; Gata2 [JASPAR, PAZAR, DoRothEA confidence C]; Gata3 [HOCOMOCO, PAZAR, DoRothEA confidence C]; Nr2c2, Zc3h8 [ReMap, DoRothEA confidence D]; Stat1 [ARACNe-GTEx, PAZAR, DoRothEA confidence D]

Target: Fam114a2
Identifier: Q8VE88
Protein name: Protein FAM114A2